# beta-Lactam resistance - Glycomyces sp. TRM65418
KEGG pathway gly01501
Organism: Glycomyces sp. TRM65418 (Prokaryotes > Bacteria > Actinomycetota > Glycomyces)
Projected from a reference pathway through KEGG orthologs, so not all of it need apply to this organism.
Class: Human Diseases > Drug resistance: antimicrobial

The beta-lactam antibiotics are the most widely used group of antibiotics, which exert their effect by interfering with the structural crosslinking of peptidoglycans in bacterial cell walls. Over the past decades, a rapid increase in the number of beta-lactam-resistant clinical isolates is observed. Bacterial resistance to beta-lactam antibiotics can be achieved by any of the following strategies: producing inactivating enzymes called beta-lactamases, altering the beta-lactam targets of penicillin-binding proteins (PBPs), reducing transport of beta-lactams into the periplasmic space via changes in porins, and using the mechanisms for exclusion of beta-lactams by way of efflux pumps. Resistance may result from intrinsic properties of organisms, through gene mutations, and through plasmid- and transposon-specified genes.

## Interactions and regulation (reference wiring, genes placed by orthology)
* K3N28_08155 [penP] inhibits beta-Lactam antibiotics.
* beta-Lactam antibiotics inhibits K3N28_14940 [ftsI].
* beta-Lactam antibiotics indirectly activates K3N28_17245 [oppA] group (K3N28_17245 [oppA], K3N28_17240 [oppB], K3N28_17235 [oppC], K3N28_17230 [oppD], K3N28_11505 [oppF], K3N28_17225 [oppF]).
* K3N28_17245 [oppA] group indirectly activates K3N28_19695 [nagZ]/K3N28_21510 [nagZ].

## Genes
* K3N28_19695: glycoside hydrolase family 3 protein [K01207; EC 3.2.1.52]
* K3N28_21510: glycoside hydrolase family 3 protein [K01207; EC 3.2.1.52]
* K3N28_17245: ABC transporter substrate-binding protein [K15580]
* K3N28_17240: ABC transporter permease [K15581]
* K3N28_17235: ABC transporter permease [K15582]
* K3N28_17230: ABC transporter ATP-binding protein [K15583]
* K3N28_11505: ATP-binding cassette domain-containing protein [K10823]
* K3N28_17225: dipeptide ABC transporter ATP-binding protein [K10823]
* K3N28_08155: class A beta-lactamase-related serine hydrolase [K17836; EC 3.5.2.6]
* K3N28_14940: penicillin-binding protein 2 [K03587; EC 3.4.16.4]
